L-threonine biosynthesis in Thermosphaera aggregans DSM 11486

Class: Amino-acid biosynthesis. Proteins placed by automatic annotation (unreviewed entries).

Sub-pathway: L-threonine from L-aspartate
Step 5 of 5: threonine synthase (EC 4.2.3.1). Genes: Tagg_0552 (D5U126)
  O-phospho-L-homoserine + H2O = L-threonine + phosphate [RHEA:10840]
